(S)-allantoin degradation in Streptomyces hawaiiensis

Class: Nitrogen metabolism. Proteins placed by automatic annotation (unreviewed entries).

Sub-pathway: (S)-ureidoglycolate from allantoate (aminidohydrolase route)
Step 1 of 1: allantoicase (EC 3.5.3.4). Genes: alc (CEB94_33005, A0A6G5RM68)
  allantoate + H2O = (S)-ureidoglycolate + urea [RHEA:11016]
